Pathway: One carbon pool by folate - Clostridium fermenticellae
KEGG pathway cfer00670
Organism: Clostridium fermenticellae (Prokaryotes > Bacteria > Clostridia > Clostridium)
Derived from the reference map by orthology, which does not show that the pathway is active here.
Class: Metabolism > Metabolism of cofactors and vitamins

C1-unit interconversion, prokaryotes (module M00140, complete in this genome)
1. Tetrahydrofolate <=> 5,10-Methylenetetrahydrofolate. 5,10-Methylenetetrahydrofolate + Glycine + H2O <=> Tetrahydrofolate + L-Serine (R00945, EC 2.1.2.1). Catalysed by glycine hydroxymethyltransferase: D4Z93_11720.
2. 5,10-Methylenetetrahydrofolate <=> 5,10-Methenyltetrahydrofolate. 5,10-Methylenetetrahydrofolate + NADP+ <=> 5,10-Methenyltetrahydrofolate + NADPH (R01220, EC 1.5.1.5). Catalysed by methylenetetrahydrofolate dehydrogenase (NADP+) / methenyltetrahydrofolate cyclohydrolase: D4Z93_09765.
3. 5,10-Methenyltetrahydrofolate <=> 10-Formyltetrahydrofolate. 5,10-Methenyltetrahydrofolate + H2O <=> 10-Formyltetrahydrofolate + H+ (R01655, EC 3.5.4.9). Catalysed by methylenetetrahydrofolate dehydrogenase (NADP+) / methenyltetrahydrofolate cyclohydrolase: D4Z93_09765; methenyltetrahydrofolate cyclohydrolase: D4Z93_09770.
4. 10-Formyltetrahydrofolate <=> Tetrahydrofolate. Tetrahydrofolate + Formate + ATP <=> ADP + Orthophosphate + 10-Formyltetrahydrofolate (R00943, EC 6.3.4.3). Catalysed by formate--tetrahydrofolate ligase: D4Z93_09775.

Further reactions
  5,10-Methylenetetrahydrofolate <=> Tetrahydrofolate. 5,10-Methylenetetrahydrofolate + dUMP + NADPH + H+ <=> Tetrahydrofolate + dTMP + NADP+ (R06613, EC 2.1.1.148). Catalysed by thymidylate synthase (FAD): D4Z93_01200.
  Folinic acid => 5,10-Methenyltetrahydrofolate. ATP + Folinic acid + H+ <=> ADP + Orthophosphate + 5,10-Methenyltetrahydrofolate (R02301, EC 6.3.3.2). Catalysed by 5-formyltetrahydrofolate cyclo-ligase: D4Z93_06990.
  5,10-Methenyltetrahydrofolate => Tetrahydrofolate. 5'-Phosphoribosylglycinamide + 5,10-Methenyltetrahydrofolate + H2O <=> 5'-Phosphoribosyl-N-formylglycinamide + Tetrahydrofolate (R04326, EC 2.1.2.2). Catalysed by phosphoribosylglycinamide formyltransferase 1: D4Z93_10625.
  10-Formyltetrahydrofolate => Tetrahydrofolate. L-Methionyl-tRNA + 10-Formyltetrahydrofolate <=> Tetrahydrofolate + N-Formylmethionyl-tRNA (R03940, EC 2.1.2.9). Catalysed by methionyl-tRNA formyltransferase: D4Z93_05590.
  10-Formyltetrahydrofolate <=> Tetrahydrofolate. 10-Formyltetrahydrofolate + 5'-Phosphoribosylglycinamide <=> Tetrahydrofolate + 5'-Phosphoribosyl-N-formylglycinamide (R04325, EC 2.1.2.2). Catalysed by phosphoribosylglycinamide formyltransferase 1: D4Z93_10625.
  10-Formyltetrahydrofolate <=> Tetrahydrofolate. 10-Formyltetrahydrofolate + 1-(5'-Phosphoribosyl)-5-amino-4-imidazolecarboxamide <=> Tetrahydrofolate + 1-(5'-Phosphoribosyl)-5-formamido-4-imidazolecarboxamide (R04560, EC 2.1.2.3). Catalysed by phosphoribosylaminoimidazolecarboxamide formyltransferase / IMP cyclohydrolase: purH (D4Z93_10620).

Modules complete in this genome
  C1-unit interconversion, prokaryotes (M00140)
